Regulon: 926560 targets
Species: Arabidopsis lyrata
Database: PlantRegMap
Method: promoter motif matches that lie in conserved elements or pass the FunTFBS conservation filter

Targets with a functional binding site (FunTFBS) (131):
312568, 313993, 320430, 325917, 331952, 335174, 338604, 344346, 350217, 351018, 353351, 353573, 357025, 470212, 470222, 470323, 470386, 470596, 470597, 470713, 470824, 471340, 471769, 471796, 471797,
471910, 472324, 472552, 472661, 473493, 473639, 473834, 474095, 474413, 474784, 475117, 475162, 476053, 476190, 476191, 476243, 476608, 476647, 476803, 477244, 477731, 478095, 478178, 478348, 478791,
478868, 478916, 478996, 479029, 479405, 480901, 481588, 482035, 482484, 482667, 482978, 484504, 484617, 485048, 486924, 487077, 487089, 487251, 487448, 487555, 487641, 488148, 488257, 488311, 489336,
489371, 489460, 490712, 490852, 491071, 491075, 492328, 493046, 493912, 494853, 494976, 495608, 495855, 496326, 496358, 496694, 496871, 496922, 497299, 892285, 898156, 904517, 905843, 906766, 907129,
911192, 918929, 919112, 920678, 922436, 923835, 924152, 926257, 929130, 929155, 934128, 934924, 934997, 935043, 935487, 935489, 939531, 939601, 939816, 940489, 941591, 942040, 944310, 944592, 945090,
945589, 946614, 949205, 950003, 951504, 951898

Targets with a motif in a conserved element (167):
320206, 483106, 900198, 946985, 491050, 492125, 488877, 491082, 477249, 357111, 483793, 486516, 899665, 471234, 940949, 320665, 942549, 936544, 915002, 470523, 470616, 488176, 930984, 488680, 948820,
939592, 315244, 915897, 904498, 936547, 930985, 482377, 933875, 911457, 948887, 922003, 490616, 315039, 915098, 487402, 927503, 920317, 930987, 495398, 488300, 336304, 935500, 470079, 919903, 480923,
478351, 946606, 929257, 492103, 918785, 934248, 489189, 484524, 495815, 918732, 896860, 916865, 940295, 935176, 496689, 486561, 483023, 474991, 473229, 485991, 494873, 919108, 479428, 491950, 489490,
311453, 483235, 491183, 490719, 492732, 493966, 487976, 490825, 474240, 492391, 943598, 478388, 888054, 496780, 924077, 929616, 483264, 904771, 893562, 493244, 492126, 938685, 477523, 903949, 944766,
482036, 473380, 490392, 470161, 481043, 476134, 491885, 897494, 490836, 481105, 475311, 496977, 946158, 491730, 942791, 488476, 486992, 478317, 485869, 488871, 490489, 488743, 496846, 926333, 915224,
478841, 496502, 492332, 474229, 476229, 470171, 927581, 495923, 927007, 912688, 903841, 938868, 337099, 313369, 924078, 944417, 951505, 926473, 346013, 943455, 473563, 950041, 325972, 931009, 496063,
480416, 945568, 476699, 926472, 329506, 914546, 931690, 928811, 924762, 893776, 484022, 477135, 496329, 481381, 490426, 920079, 494151
